One subsystem of EMBL GEMs bacterium endosymbiont of Mortierella elongata FMR23 6, a genome-scale metabolic model of bacterium endosymbiont of Mortierella elongata FMR23 6: 26 reactions and 33 genes.
The model file names no subsystems; reactions are grouped by the subsystem or pathway that their identifiers have in BiGG, VMH, KEGG or MetaCyc, so a group may be only a fragment of its pathway.

reaction | equation | compartment | EC | gene rule | PMID
5 Methylthio D ribose transport inout via proton symport | 5-Methylthio-D-ribose [extracellular space] + H+ [extracellular space] ⇌ 5-Methylthio-D-ribose [cytosol] + H+ [cytosol] | several | - | - | -
Adenosine transport in via proton symport | Adenosine [extracellular space] + H+ [extracellular space] → Adenosine [cytosol] + H+ [cytosol] | several | - | - | -
L asparagine reversible transport via proton symport | L-Asparagine [extracellular space] + H+ [extracellular space] ⇌ L-Asparagine [cytosol] + H+ [cytosol] | several | - | - | -
L-aspartate transport via ABC system | ATP [cytosol] + H2O [cytosol] + L-Aspartate [extracellular space] → ADP [cytosol] + L-Aspartate [cytosol] + H+ [cytosol] + Phosphate [cytosol] | several | 3.6.3.21 | WP_026921131.1 and WP_045363288.1 and WP_045363290.1 and WP_045363292.1 | -
Citrate transport via acetate antiport | Acetate [cytosol] + Citrate [extracellular space] → Citrate [cytosol] + Acetate [extracellular space] | several | - | WP_026921092.1 | -
Citrate transport in via Ni complex | Citrate [extracellular space] + H+ [extracellular space] + Nickel [extracellular space] → Citrate [cytosol] + H+ [cytosol] + Nickel [cytosol] | several | - | - | -
Cys Gly transport in via symport | Cys-Gly [extracellular space] + H+ [extracellular space] → Cys-Gly [cytosol] + H+ [cytosol] | several | - | - | -
Iron (II) transport via ABC system | ATP [cytosol] + H2O [cytosol] + Fe2+ [extracellular space] → ADP [cytosol] + Fe2+ [cytosol] + H+ [cytosol] + Phosphate [cytosol] | several | - | WP_026920954.1 or WP_045364724.1 | -
Folate transport via proton simport | H+ [extracellular space] + Folate [extracellular space] ⇌ H+ [cytosol] + Folate [cytosol] | several | - | - | -
D-fructose transport via PEP:Pyr PTS | Phosphoenolpyruvate [cytosol] + D-Fructose [extracellular space] → D-Fructose 1-phosphate [cytosol] + Pyruvate [cytosol] | several | - | WP_026921019.1 or (WP_026921019.1 and WP_026921623.1 and WP_045364197.1) | -
Glucose 1 phosphate transport via phosphate antiport | 2 Phosphate [cytosol] + D-Glucose 1-phosphate [extracellular space] → D-Glucose 1-phosphate [cytosol] + 2 Phosphate [extracellular space] | several | - | - | -
L-glutamate transport via ABC system | ATP [cytosol] + H2O [cytosol] + L-Glutamate [extracellular space] → ADP [cytosol] + L-Glutamate [cytosol] + H+ [cytosol] + Phosphate [cytosol] | several | 3.6.3.21 | WP_026921131.1 and WP_045363288.1 and WP_045363290.1 and WP_045363292.1 | -
Glycine betaine transport via proton symport, reversible | Glycine betaine [extracellular space] + H+ [extracellular space] ⇌ Glycine betaine [cytosol] + H+ [cytosol] | several | - | WP_045365153.1 | -
L-histidine transport via ABC system | ATP [cytosol] + H2O [cytosol] + L-Histidine [extracellular space] → ADP [cytosol] + H+ [cytosol] + L-Histidine [cytosol] + Phosphate [cytosol] | several | 3.6.3.21 | WP_045363624.1 and WP_045363627.1 and WP_045363630.1 and WP_045363633.1 | -
Ydroxyphenylacetate transport in via proton symporter | H+ [extracellular space] + 4-Hydroxyphenylacetate [extracellular space] ⇌ H+ [cytosol] + 4-Hydroxyphenylacetate [cytosol] | several | - | WP_052393809.1 | -
L malate reversible transport via proton symport | H+ [extracellular space] + L-Malate [extracellular space] ⇌ H+ [cytosol] + L-Malate [cytosol] | several | - | WP_026921092.1 | -
Na+/malate symporter | L-Malate [extracellular space] + Sodium [extracellular space] → L-Malate [periplasm] + Sodium [periplasm] | several | - | WP_045364223.1 | -
L-methionine transport via ABC system | ATP [cytosol] + H2O [cytosol] + L-Methionine [extracellular space] → ADP [cytosol] + H+ [cytosol] + L-Methionine [cytosol] + Phosphate [cytosol] | several | - | WP_026920807.1 and WP_026920808.1 and WP_045362746.1 | -
O-antigen unit (O5) translocase | H+ [periplasm] + Undecaprenyl diphosphate galactose-rhamnose-mannose-abequose-acetyl [cytosol] → H+ [cytosol] + Undecaprenyl diphosphate galactose-rhamnose-mannose-abequose-acetyl [periplasm] | several | - | - | -
O-antigen unit (O5) translocase | Undecaprenyl diphosphate galactose-rhamnose-mannose-abequose-acetyl [periplasm] → Undecaprenyl diphosphate galactose-rhamnose-mannose-abequose-acetyl [extracellular space] | several | - | - | -
Octadecanoate transport via proton symport | H+ [periplasm] + Octadecanoate (n-C18:0) [periplasm] → H+ [cytosol] + Octadecanoate (n-C18:0) [cytosol] | several | - | WP_045365989.1 | -
Octadecenoate transport via proton symport | H+ [periplasm] + Octadecenoate (n-C18:1) [periplasm] → H+ [cytosol] + Octadecenoate (n-C18:1) [cytosol] | several | - | WP_045365989.1 | -
Phosphate transport via ABC system | ATP [cytosol] + H2O [cytosol] + Phosphate [extracellular space] → ADP [cytosol] + H+ [cytosol] + 2 Phosphate [cytosol] | several | 3.6.3.27 | WP_026921501.1 and WP_045364445.1 and WP_045364448.1 and WP_081953548.1 | -
Putrescine transport via ABC system | ATP [cytosol] + H2O [cytosol] + Putrescine [extracellular space] → ADP [cytosol] + H+ [cytosol] + Phosphate [cytosol] + Putrescine [cytosol] | several | 3.6.3.31 | (WP_026921812.1 and WP_026921813.1 and WP_026921814.1 and WP_081953580.1) or (WP_045362460.1 and WP_045362931.1 and WP_045365645.1 and WP_081953583.1) | -
Spermidine transport via ABC system | ATP [cytosol] + H2O [cytosol] + Spermidine [extracellular space] → ADP [cytosol] + H+ [cytosol] + Phosphate [cytosol] + Spermidine [cytosol] | several | 3.6.3.31 | WP_045362460.1 and WP_045362931.1 and WP_045365645.1 and WP_081953583.1 | -
Sulfur diffusion | Sulfur [extracellular space] ⇌ Sulfur [cytosol] | several | - | none (spontaneous) | -

Subsystem: Transport